Organism: Nelumbo nucifera. Proteins placed by automatic annotation (unreviewed entries).

Sub-pathway: putrescine from L-ornithine
Step 1 of 1: ornithine decarboxylase (EC 4.1.1.17). Genes: LOC104603680 (A0A1U8AT85), LOC104588710 (A0A1U8Q126), LOC104596855 (A0A1U8Q583), HUJ06_016050 (A0A822ZA21)
  L-ornithine + H(+) = putrescine + CO2 [RHEA:22964]

Not placed at a step:
Other members. Genes: LOC104588735 (A0A1U7ZBB0), HUJ06_001404 (A0A822ZA63)

Pathway: putrescine biosynthesis via L-ornithine pathway (amine and polyamine biosynthesis) in Nelumbo nucifera.
